Organism: Leptocoma aspasia. Proteins placed by automatic annotation (unreviewed entries).

Member: gamma-butyrobetaine dioxygenase (EC 1.14.11.1). Genes: Bbox1 (LEPASP_R07438, A0A7L0VP72)
  4-(trimethylamino)butanoate + 2-oxoglutarate + O2 = carnitine + succinate + CO2 [RHEA:24028]
Other members. Genes: Tmlhe (LEPASP_R14722, A0A7L0UZP0)

Pathway: carnitine biosynthesis (amine and polyamine biosynthesis) in Leptocoma aspasia.
